Organism: Aidingimonas halophila. Proteins placed by automatic annotation (unreviewed entries).

Sub-pathway: UDP from UMP (UMPK route)
Step 1 of 1: UMP kinase (EC 2.7.4.22). Genes: pyrH (SAMN05443545_102434, A0A1H2VK03)
  UMP + ATP = UDP + ADP [RHEA:24400]

Sub-pathway: CTP from UDP
Step 2 of 2: CTP synthase (glutamine hydrolyzing) (EC 6.3.4.2). Genes: pyrG (SAMN05443545_102382, A0A1H2VCY4)
  UTP + L-glutamine + ATP + H2O = CTP + L-glutamate + ADP + phosphate + 2 H(+) [RHEA:26426]
  L-glutamine + H2O = L-glutamate + NH4(+) [RHEA:15889]
  UTP + NH4(+) + ATP = CTP + ADP + phosphate + 2 H(+) [RHEA:16597]

Pathway: CTP biosynthesis via de novo pathway (pyrimidine metabolism) in Aidingimonas halophila.
